oleate biosynthesis IV (anaerobic) in Schizocladia ischiensis
Subsystem of phaeogem Schizocladia ischiensis, a genome-scale metabolic model of Schizocladia ischiensis. It holds 13 reactions and 9 genes.

- a (3Z)-dodec-3-enoyl-[acp] + a malonyl-[acp] + H+ → a (5Z)-3-oxo-tetradec-5-enoyl-[acp] + a soluble [acyl-carrier protein] + CO2 in the cytosol. RXN-16615, encoded by S_ischiensis_contig3_9288_1.
- NADPH + a (5Z)-3-oxo-tetradec-5-enoyl-[acp] + H+ → a (3R,5Z)-3-hydroxy-tetradec-5-enoyl-[acp] + NADP+ in the cytosol. RXN-16616, encoded by (S_ischiensis_contig42_12827_1) or (S_ischiensis_contig2_5207_1) or (S_ischiensis_contig21_6410_1) or (S_ischiensis_contig36_11049_1).
- a (3R,5Z)-3-hydroxy-tetradec-5-enoyl-[acp] → a (2E,5Z)-tetradeca-2,5-dienoyl-[acp] + H2O in the cytosol. RXN-16619, encoded by S_ischiensis_contig25_7880_1.
- a (2E,5Z)-tetradeca-2,5-dienoyl-[acp] + NADH + H+ → a (5Z)-tetradec-5-enoyl-[acp] + NAD+ in the cytosol. RXN-16620, encoded by (S_ischiensis_contig3_9050_1) or (S_ischiensis_contig17_4539_1) or (S_ischiensis_contig34_10615_1).
- a (5Z)-tetradec-5-enoyl-[acp] + a malonyl-[acp] + H+ → a (7Z)-3-oxo-hexadec-7-enoyl-[acp] + a soluble [acyl-carrier protein] + CO2 in the cytosol. RXN-16621, encoded by S_ischiensis_contig3_9288_1.
- a (7Z)-3-oxo-hexadec-7-enoyl-[acp] + H+ + NADPH → a (3R,7Z)-3-hydroxy-hexadec-7-enoyl-[acp] + NADP+ in the cytosol. RXN-16622, encoded by (S_ischiensis_contig42_12827_1) or (S_ischiensis_contig2_5207_1) or (S_ischiensis_contig21_6410_1) or (S_ischiensis_contig36_11049_1).
- a (3R,7Z)-3-hydroxy-hexadec-7-enoyl-[acp] → a (2E,7Z)-hexadeca-2,7-dienoyl-[acp] + H2O in the cytosol. RXN-16623, encoded by S_ischiensis_contig25_7880_1.
- a (2E,7Z)-hexadeca-2,7-dienoyl-[acp] + NADH + H+ → a (7Z)-hexadec-7-enoyl-[acp] + NAD+ in the cytosol. RXN-16624, encoded by (S_ischiensis_contig3_9050_1) or (S_ischiensis_contig17_4539_1) or (S_ischiensis_contig34_10615_1).
- a (7Z)-hexadec-7-enoyl-[acp] + a malonyl-[acp] + H+ → a (9Z)-3-oxo-octadec-9-enoyl-[acp] + a soluble [acyl-carrier protein] + CO2 in the cytosol. RXN-16625, encoded by S_ischiensis_contig3_9288_1.
- a (9Z)-3-oxo-octadec-9-enoyl-[acp] + NADPH + H+ → a (3R,9Z)-3-hydroxy-octadec-9-enoyl-[acp] + NADP+ in the cytosol. RXN-16626, encoded by (S_ischiensis_contig42_12827_1) or (S_ischiensis_contig2_5207_1) or (S_ischiensis_contig21_6410_1) or (S_ischiensis_contig36_11049_1).
- a (3R,9Z)-3-hydroxy-octadec-9-enoyl-[acp] → a (2E,9Z)-octadeca-2,9-dienoyl-[acp] + H2O in the cytosol. RXN-16627, encoded by S_ischiensis_contig25_7880_1.
- a (2E,9Z)-octadeca-2,9-dienoyl-[acp] + NADH + H+ → an oleoyl-[acp] + NAD+ in the cytosol. RXN-16628, encoded by (S_ischiensis_contig3_9050_1) or (S_ischiensis_contig17_4539_1) or (S_ischiensis_contig34_10615_1).
- a (3R)-3-hydroxydodecanoyl-[acp] → a (2E)-dodec-2-enoyl-[acp] + H2O in the cytosol. (3R)-3-Hydroxybutanoyl-[acyl-carrier-protein] hydro-lyase, encoded by S_ischiensis_contig25_7880_1.